# RNA polymerase - Gottfriedia acidiceleris
KEGG pathway gaj03020
Organism: Gottfriedia acidiceleris (Prokaryotes > Bacteria > Bacilli > Gottfriedia)
Genes are placed on KEGG's reference pathway by orthology. The organism may not use every step.
Class: Genetic Information Processing > Transcription

Genes:
  rpoB (MY490_00675): DNA-directed RNA polymerase subunit beta [K03043; EC 2.7.7.6]
  rpoC (MY490_00680): DNA-directed RNA polymerase subunit beta' [K03046; EC 2.7.7.6]
  MY490_00840: DNA-directed RNA polymerase subunit alpha [K03040; EC 2.7.7.6]
  rpoZ (MY490_14810): DNA-directed RNA polymerase subunit omega [K03060; EC 2.7.7.6]
  rpoE (MY490_21370): DNA-directed RNA polymerase subunit delta [K03048]
